MapMan bin: Chromatin organisation > nucleosome remodeling > SWI/SNF chromatin remodeling complexes > BAF-type modules > component BRD
Species: Digitaria exilis
Database: MapMan bin assignment (PLAZA 5.0)
Identifier: 12.4.1.2.2
Parent bin: Chromatin organisation > nucleosome remodeling > SWI/SNF chromatin remodeling complexes > BAF-type modules

Genes assigned to this bin (5):
Dexi2A01G0028000, Dexi2B01G0026610, Dexi2B01G0023750, Dexi9B01G0047530, Dexi9A01G0048120
